Pathway: Glycine, serine and threonine metabolism - Bacteroides difficilis
KEGG pathway bds00260
Organism: Bacteroides difficilis (Prokaryotes > Bacteria > Bacteroidota > Bacteroides)
Genes are placed on KEGG's reference pathway by orthology. The organism may not use every step.
Only part of this genome's gene assignments is listed here.
Class: Metabolism > Amino acid metabolism

[Threonine biosynthesis, aspartate => homoserine => threonine (module M00018, partly present)]
1. L-Aspartate => 4-Phospho-L-aspartate. ATP + L-Aspartate <=> ADP + 4-Phospho-L-aspartate (R00480, EC 2.7.2.4). Catalysed by aspartate kinase: ACNOGP_12350; bifunctional aspartokinase / homoserine dehydrogenase 1: thrA (ACNOGP_01100).
2. 4-Phospho-L-aspartate => L-Aspartate 4-semialdehyde. Reaction R02291.
3. L-Aspartate 4-semialdehyde <=> L-Homoserine. L-Homoserine + NAD+ <=> L-Aspartate 4-semialdehyde + NADH + H+ (R01773, EC 1.1.1.3). Catalysed by bifunctional aspartokinase / homoserine dehydrogenase 1: thrA. Alternatively: L-Homoserine + NADP+ <=> L-Aspartate 4-semialdehyde + NADPH + H+ (R01775, EC 1.1.1.3). Catalysed by bifunctional aspartokinase / homoserine dehydrogenase 1: thrA.
4. L-Homoserine => O-Phospho-L-homoserine. Reaction R01771.
5. O-Phospho-L-homoserine => L-Threonine. O-Phospho-L-homoserine + H2O <=> L-Threonine + Orthophosphate (R01466, EC 4.2.3.1). Catalysed by threonine synthase: thrC (ACNOGP_01090).

[Serine biosynthesis, glycerate-3P => serine (module M00020, partly present)]
1. 3-Phospho-D-glycerate <=> 3-Phosphonooxypyruvate. Reaction R01513.
2. 3-Phosphonooxypyruvate <=> O-Phospho-L-serine. O-Phospho-L-serine + 2-Oxoglutarate <=> 3-Phosphonooxypyruvate + L-Glutamate (R04173, EC 2.6.1.52). Catalysed by phosphoserine aminotransferase: serC (ACNOGP_16560).
3. O-Phospho-L-serine => L-Serine. O-Phospho-L-serine + H2O <=> L-Serine + Orthophosphate (R00582, EC 3.1.3.3). Catalysed by phosphoserine phosphatase: serB (ACNOGP_15420).

[Glycine cleavage system (module M00621, partly present)]
1. Glycine + Lipoylprotein => [Protein]-S8-aminomethyldihydrolipoyllysine + CO2. Reaction R03425.
2. [Protein]-S8-aminomethyldihydrolipoyllysine + Tetrahydrofolate <=> Dihydrolipoylprotein + 5,10-Methylenetetrahydrofolate + Ammonia (R04125, EC 2.1.2.10). Catalysed by glycine cleavage system T protein (aminomethyltransferase): gcvT (ACNOGP_19805).
3. Dihydrolipoylprotein => Lipoylprotein. Dihydrolipoylprotein + NAD+ <=> Lipoylprotein + NADH + H+ (R03815, EC 1.8.1.4). Catalysed by dihydrolipoyl dehydrogenase: lpdA (ACNOGP_04080), lpdA (ACNOGP_18765).
4. From the substrate of step 2: Glycine + Tetrahydrofolate => Ammonia + 5,10-Methylenetetrahydrofolate. Glycine + Tetrahydrofolate + NAD+ <=> 5,10-Methylenetetrahydrofolate + Ammonia + CO2 + NADH + H+ (R01221, EC 1.4.1.27). Catalysed by dihydrolipoyl dehydrogenase: lpdA; glycine cleavage system T protein (aminomethyltransferase): gcvT; glycine cleavage system H protein: gcvH (ACNOGP_06965).

[Further reactions]
* Glycine <=> L-Serine. 5,10-Methylenetetrahydrofolate + Glycine + H2O <=> Tetrahydrofolate + L-Serine (R00945, EC 2.1.2.1). Catalysed by glycine hydroxymethyltransferase: glyA (ACNOGP_14170).
* Glycine <=> L-2-Amino-3-oxobutanoic acid. Acetyl-CoA + Glycine <=> CoA + L-2-Amino-3-oxobutanoic acid (R00371, EC 2.3.1.29). Catalysed by glycine C-acetyltransferase: kbl (ACNOGP_12375).
* L-Allothreonine => L-2-Amino-3-oxobutanoic acid. L-Allothreonine + NADP+ <=> L-2-Amino-3-oxobutanoic acid + NADPH + H+ (R10851, EC 1.1.1.381). Catalysed by 3-hydroxy acid dehydrogenase / malonic semialdehyde reductase: ACNOGP_17335.
* L-Serine => L-Tryptophan. L-Serine + Indoleglycerol phosphate <=> L-Tryptophan + D-Glyceraldehyde 3-phosphate + H2O (R02722, EC 4.2.1.20). Catalysed by tryptophan synthase alpha chain: trpA (ACNOGP_12970); tryptophan synthase beta chain: trpB (ACNOGP_13000).
* 2-Phospho-D-glycerate <=> 3-Phospho-D-glycerate (R01518, EC 5.4.2.11, 5.4.2.12). Catalysed by 2,3-bisphosphoglycerate-dependent phosphoglycerate mutase: gpmA (ACNOGP_19975); 2,3-bisphosphoglycerate-independent phosphoglycerate mutase: gpmI (ACNOGP_02895).
